Organism: Beta vulgaris
Source: MapMan bin assignment (PLAZA 5.0)

Genes assigned to this bin (1):
- EL10Ac9g22652

MapMan bin: Vesicle trafficking > endocytic trafficking > ESCRT-mediated sorting > ESCRT-III complex > regulatory component PROS
Identifier: 22.4.1.3.8
Parent bin: Vesicle trafficking > endocytic trafficking > ESCRT-mediated sorting > ESCRT-III complex
